Response to Aluminum stress

Organism: Actinidia chinensis
Source: Plant Reactome R-ACH-9639136; GO: response to aluminum ion (GO:0010044)

Inferred computationally, by protein orthology, from the curated rice pathway; names of forms and residue numbers follow that pathway's proteins.

Part of: Response to heavy metals

Steps (the source gives no order; links and order are inferred where one step's product is used by another):

Step 1: Influx of Al3+
Inputs: Al3+ [extracellular region]
Outputs: Al3+ [cytosol]
Catalyst: Homologues of NRAMP1 [plasma membrane], aluminum ion transmembrane transporter activity
Where:
  Al3+ = aluminium(3+)
  Homologues of NRAMP1 = any of CEY00_Acc05051, CEY00_Acc24100
Followed by: step 2

Step 2: Sequesteration of Al
Inputs: Al3+ [cytosol]
Outputs: Al3+ [plant-type vacuole lumen]
Catalyst: Homologues of ALS1 [plant-type vacuole membrane], ABC-type transporter activity
Where:
  Homologues of ALS1 = any of CEY00_Acc04049, CEY00_Acc02295

Step 3: Efflux of UDP-Glucose
Inputs: UDP-Glc [cytosol]
Outputs: UDP-Glc [extracellular region]
Catalyst: STAR1:STAR2 [plasma membrane], UDP-glucose transmembrane transporter activity
Where:
  UDP-Glc = UDP-alpha-D-glucose(2-)
  STAR1:STAR2 = complex of Homologues of STAR1, CEY00_Acc24820
  Homologues of STAR1 = any of CEY00_Acc29581, CEY00_Acc33250, CEY00_Acc17938

Step 4: Influx of Mg++
Inputs: Mg2+ [extracellular region]
Outputs: Mg2+ [cytosol]
Catalyst: CEY00_Acc08018 [plasma membrane], magnesium ion transmembrane transporter activity

Step 5: Efflux of citrate
Inputs: CIT [cytosol]
Outputs: CIT [extracellular region]
Catalyst: Homologues of FRDL2 [plasma membrane], citrate transmembrane transporter activity
Where:
  CIT = citrate(3-)
  Homologues of FRDL2 = any of CEY00_Acc09306, CEY00_Acc10201, CEY00_Acc32449, CEY00_Acc17081

Participating genes (13): CEY00_Acc02295, CEY00_Acc04049, CEY00_Acc05051, CEY00_Acc08018, CEY00_Acc09306, CEY00_Acc10201, CEY00_Acc17081, CEY00_Acc17938, CEY00_Acc24100, CEY00_Acc24820, CEY00_Acc29581, CEY00_Acc32449, CEY00_Acc33250